A KEGG organism pathway
Organism: Planococcus dechangensis (Prokaryotes > Bacteria > Bacilli > Planococcus)
The steps and any description are KEGG's general ones. This genome's genes are matched to them by orthology.

## Reaction sequence 1 (genes listed for only part of it)
(1) L-Glutamate => 4-Aminobutanoate. Reaction R00261. No gene is listed for this step.
(2) 4-Aminobutanoate <=> Succinate semialdehyde. 4-Aminobutanoate + 2-Oxoglutarate <=> Succinate semialdehyde + L-Glutamate (R01648, EC 2.6.1.19). Catalysed by 4-aminobutyrate aminotransferase: H1Q58_11710.
(3) Succinate semialdehyde => Succinate. Succinate semialdehyde + NAD+ + H2O <=> Succinate + NADH + H+ (R00713, EC 1.2.1.16). Catalysed by succinate-semialdehyde dehydrogenase / glutarate-semialdehyde dehydrogenase: H1Q58_11285. Alternatively: Succinate semialdehyde + NADP+ + H2O <=> Succinate + NADPH + H+ (R00714, EC 1.2.1.16, 1.2.1.79). Catalysed by succinate-semialdehyde dehydrogenase / glutarate-semialdehyde dehydrogenase: H1Q58_11285.

## Reaction sequence 2 (genes listed for only part of it)
(1) Acetyl-CoA <=> Acetoacetyl-CoA. 2 Acetyl-CoA <=> CoA + Acetoacetyl-CoA (R00238, EC 2.3.1.9). Catalysed by acetyl-CoA C-acetyltransferase: H1Q58_09595, H1Q58_13270.
(2) Acetoacetyl-CoA + Acetyl-CoA => (S)-3-Hydroxy-3-methylglutaryl-CoA. Reaction R01978. No gene is listed for this step.
(3) (S)-3-Hydroxy-3-methylglutaryl-CoA => Acetoacetate + Acetyl-CoA. (S)-3-Hydroxy-3-methylglutaryl-CoA <=> Acetyl-CoA + Acetoacetate (R01360, EC 4.1.3.4). Catalysed by hydroxymethylglutaryl-CoA lyase: H1Q58_09600.
(4) Acetoacetate <=> (R)-3-Hydroxybutanoate. (R)-3-Hydroxybutanoate + NAD+ <=> Acetoacetate + NADH + H+ (R01361, EC 1.1.1.30). Catalysed by 3-hydroxybutyrate dehydrogenase: H1Q58_03550, H1Q58_04430.
(5) From the product of step 3: Acetoacetate => Acetone. Reaction R01366. No gene is listed for this step.

## Further reactions
Acetoacetate <=> Acetoacetyl-CoA. Succinyl-CoA + Acetoacetate <=> Succinate + Acetoacetyl-CoA (R00410, EC 2.8.3.5). Catalysed by 3-oxoacid CoA-transferase subunit A: H1Q58_06245; 3-oxoacid CoA-transferase subunit B: H1Q58_06250.
Succinate <=> Fumarate. Quinone + Succinate <=> Hydroquinone + Fumarate (R02164, EC 1.3.5.1). Catalysed by succinate dehydrogenase flavoprotein subunit: sdhA (H1Q58_06820); succinate dehydrogenase iron-sulfur subunit: sdhB (H1Q58_06825); succinate dehydrogenase cytochrome b subunit: H1Q58_06815.
Pyruvate => (S)-2-Acetolactate. (S)-2-Acetolactate + CO2 <=> 2 Pyruvate (R00226, EC 2.2.1.6). Catalysed by acetolactate synthase I/II/III large subunit: ilvB (H1Q58_00625), H1Q58_04095; acetolactate synthase I/III small subunit: ilvN (H1Q58_00630).
Butanoyl-CoA => Crotonoyl-CoA. Butanoyl-CoA + FAD <=> FADH2 + Crotonoyl-CoA (R01175, EC 1.3.8.1). Catalysed by butyryl-CoA dehydrogenase: H1Q58_13255.
Butanoic acid <=> Butanoylphosphate. ATP + Butanoic acid <=> ADP + Butanoylphosphate (R01688, EC 2.7.2.7). Catalysed by butyrate kinase: H1Q58_07780.
Crotonoyl-CoA <=> (S)-3-Hydroxybutanoyl-CoA. (S)-3-Hydroxybutanoyl-CoA <=> Crotonoyl-CoA + H2O (R03026, EC 4.2.1.150). Catalysed by short-chain-enoyl-CoA hydratase: H1Q58_05445.
(S)-3-Hydroxybutanoyl-CoA <=> Acetoacetyl-CoA. (S)-3-Hydroxybutanoyl-CoA + NAD+ <=> Acetoacetyl-CoA + NADH + H+ (R01975, EC 1.1.1.35). Catalysed by 3-hydroxyacyl-CoA dehydrogenase: H1Q58_05705.
(S)-3-Hydroxybutanoyl-CoA <=> Acetoacetyl-CoA. (S)-3-Hydroxybutanoyl-CoA + NADP+ <=> Acetoacetyl-CoA + NADPH + H+ (R01976, EC 1.1.1.157). Catalysed by 3-hydroxybutyryl-CoA dehydrogenase: H1Q58_12665, H1Q58_13265.
Succinyl-CoA <=> Succinate. Succinyl-CoA + Acetate <=> Acetyl-CoA + Succinate (R10343, EC 2.8.3.18). Catalysed by succinyl-CoA:acetate CoA-transferase: H1Q58_14540, H1Q58_14550.

The pathway described above: Butanoate metabolism - Planococcus dechangensis
KEGG pathway pdec00650
Class: Metabolism > Carbohydrate metabolism
